# Thiamine metabolism - Halorarum salinum
KEGG pathway halu00730
Organism: Halorarum salinum (Prokaryotes > Archaea > Methanobacteriota > Halorarum)
Derived from the reference map by orthology, which does not show that the pathway is active here.
Only part of this genome's gene assignments is listed here.
Class: Metabolism > Metabolism of cofactors and vitamins

[Thiamine biosynthesis, archaea, AIR (+ NAD+) => TMP/TPP (module M00896, complete in this genome)]
Step 1: Glycine + NAD+ => ADP-5-ethyl-4-methylthiazole-2-carboxylate. NAD+ + Glycine + Hydrogen sulfide <=> Nicotinamide + ADP-5-ethyl-4-methylthiazole-2-carboxylate + 3 H2O (R12026, EC 2.4.2.59). Catalysed by sulfide-dependent adenosine diphosphate thiazole synthase: HUG12_12960.
Step 2: ADP-5-ethyl-4-methylthiazole-2-carboxylate => 2-(2-Carboxy-4-methylthiazol-5-yl)ethyl phosphate. Reaction R10711.
Step 3: New starting compound: Aminoimidazole ribotide => 4-Amino-2-methyl-5-(phosphooxymethyl)pyrimidine. Aminoimidazole ribotide + S-Adenosyl-L-methionine <=> 4-Amino-2-methyl-5-(phosphooxymethyl)pyrimidine + 5'-Deoxyadenosine + L-Methionine + Formate + CO (R03472, EC 4.1.99.17). Catalysed by phosphomethylpyrimidine synthase: thiC (HUG12_08215).
Step 4: 4-Amino-2-methyl-5-(phosphooxymethyl)pyrimidine => 4-Amino-5-hydroxymethyl-2-methylpyrimidine diphosphate. ATP + 4-Amino-2-methyl-5-(phosphooxymethyl)pyrimidine <=> ADP + 4-Amino-5-hydroxymethyl-2-methylpyrimidine diphosphate (R04509, EC 2.7.4.7). Catalysed by hydroxymethylpyrimidine kinase / phosphomethylpyrimidine kinase / thiamine-phosphate diphosphorylase: thiD (HUG12_18830).
Step 5: 4-Amino-5-hydroxymethyl-2-methylpyrimidine diphosphate + 2-(2-Carboxy-4-methylthiazol-5-yl)ethyl phosphate => Thiamin monophosphate. 4-Amino-5-hydroxymethyl-2-methylpyrimidine diphosphate + 2-(2-Carboxy-4-methylthiazol-5-yl)ethyl phosphate <=> Thiamin monophosphate + Diphosphate + CO2 (R10712, EC 2.5.1.3). Catalysed by hydroxymethylpyrimidine kinase / phosphomethylpyrimidine kinase / thiamine-phosphate diphosphorylase: thiD.
Step 6: Thiamin monophosphate => Thiamin diphosphate. ATP + Thiamin monophosphate <=> ADP + Thiamin diphosphate (R00617, EC 2.7.4.16). Catalysed by thiamine-monophosphate kinase: thiL (HUG12_05295).

[Thiamine salvage pathway, HMP/HET => TMP (module M00899, partly present)]
Step 1: 5-(2-Hydroxyethyl)-4-methylthiazole => 4-Methyl-5-(2-phosphooxyethyl)thiazole. Reaction R04448.
Step 2: New starting compound: 4-Amino-5-hydroxymethyl-2-methylpyrimidine => 4-Amino-2-methyl-5-(phosphooxymethyl)pyrimidine. ATP + 4-Amino-5-hydroxymethyl-2-methylpyrimidine <=> ADP + 4-Amino-2-methyl-5-(phosphooxymethyl)pyrimidine (R03471, EC 2.7.1.49). Catalysed by hydroxymethylpyrimidine kinase / phosphomethylpyrimidine kinase / thiamine-phosphate diphosphorylase: thiD.
Step 3: 4-Amino-2-methyl-5-(phosphooxymethyl)pyrimidine => 4-Amino-5-hydroxymethyl-2-methylpyrimidine diphosphate. Reaction R04509 (thiD), as in step 4 of module M00896.
Step 4: 4-Amino-5-hydroxymethyl-2-methylpyrimidine diphosphate + 4-Methyl-5-(2-phosphooxyethyl)thiazole => Thiamin monophosphate. 4-Amino-5-hydroxymethyl-2-methylpyrimidine diphosphate + 4-Methyl-5-(2-phosphooxyethyl)thiazole <=> Diphosphate + Thiamin monophosphate (R03223, EC 2.5.1.3). Catalysed by hydroxymethylpyrimidine kinase / phosphomethylpyrimidine kinase / thiamine-phosphate diphosphorylase: thiD.

[Further reactions]
- Thiamin diphosphate => Thiamin triphosphate. Thiamin diphosphate + ADP <=> Thiamin triphosphate + AMP (R11319, EC 2.7.4.3). Catalysed by adenylate kinase: HUG12_16750.
- Thiamine => 4-Amino-5-hydroxymethyl-2-methylpyrimidine + 5-(2-Hydroxyethyl)-4-methylthiazole. Thiamine + H2O <=> 4-Amino-5-hydroxymethyl-2-methylpyrimidine + 5-(2-Hydroxyethyl)-4-methylthiazole + H+ (R02133, EC 3.5.99.2). Catalysed by thiaminase (transcriptional activator TenA): tenA (HUG12_18835).
- 4-Amino-5-aminomethyl-2-methylpyrimidine => 4-Amino-5-hydroxymethyl-2-methylpyrimidine. 4-Amino-5-aminomethyl-2-methylpyrimidine + H2O <=> 4-Amino-5-hydroxymethyl-2-methylpyrimidine + Ammonia (R09993, EC 3.5.99.2). Catalysed by thiaminase (transcriptional activator TenA): tenA.

[Modules complete in this genome]
- Thiamine biosynthesis, archaea, AIR (+ NAD+) => TMP/TPP (M00896)
